KBase model GCF_001017435.1: Carbon fixation in photosynthetic organisms
Organism: Caldimonas brevitalea
4 reactions and 6 genes.
The model file names no subsystems; reactions are grouped by the subsystem or pathway that their identifiers have in BiGG, VMH, KEGG or MetaCyc, so a group may be only a fragment of its pathway.

1. ATP:D-ribulose-5-phosphate 1-phosphotransferase (rxn01111_c0), EC 2.7.1.19
   ATP + D-Ribulose5-phosphate <=> ADP + H+ + D-Ribulose 1,5-bisphosphate  (cytosol)
   Genes: AAW51_RS25230

2. 3-phospho-D-glycerate carboxy-lyase (dimerizing; D-ribulose-1,5-bisphosphate-forming) (rxn00018_c0), EC 4.1.1.39
   H2O + CO2 + D-Ribulose 1,5-bisphosphate <=> 2 H+ + 2 3-Phosphoglycerate  (cytosol)
   Genes: AAW51_RS25210 or AAW51_RS25215

3. Sedoheptulose 1,7-bisphosphate D-glyceraldehyde-3-phosphate-lyase (rxn01334_c0), EC 4.1.2.-, 4.1.2.13
   Sedoheptulose 1,7-bisphosphate <=> Glycerone-phosphate + D-Erythrose4-phosphate  (cytosol)
   Genes: AAW51_RS04645

4. D-Fructose 6-phosphate:D-glyceraldehyde-3-phosphate glycolaldehyde transferase (rxn00785_c0), EC 2.2.1.1
   D-fructose-6-phosphate + Glyceraldehyde3-phosphate <=> D-Xylulose5-phosphate + D-Erythrose4-phosphate  (cytosol)
   Genes: AAW51_RS01625 and AAW51_RS25235

Genes: AAW51_RS25230, AAW51_RS04645, AAW51_RS25210, AAW51_RS25215, AAW51_RS01625, AAW51_RS25235